Organism: Spirodela polyrhiza
Source: MapMan bin assignment (MapMan store resource 545)

Genes assigned to this bin (1):
- spipo12g0064100

MapMan bin: Protein homeostasis > ubiquitin-proteasome system > 26S proteasome > 19S regulatory particle > base subcomplex > regulatory component RPN13
Identifier: 19.2.5.2.1.10
Parent bin: Protein homeostasis > ubiquitin-proteasome system > 26S proteasome > 19S regulatory particle > base subcomplex
